L-methionine biosynthesis via salvage pathway in Tatumella ptyseos ATCC 33301

Class: Amino-acid biosynthesis. Proteins placed by automatic annotation (unreviewed entries).

Sub-pathway: S-methyl-5-thio-alpha-D-ribose 1-phosphate from S-methyl-5'-thioadenosine (hydrolase route)
Step 1 of 2: adenosylhomocysteine nucleosidase (EC 3.2.2.9); methylthioadenosine nucleosidase (EC 3.2.2.16). Genes: mtnN (GTPT_1228, A0A085JJP9)
  S-methyl-5'-thioadenosine + H2O = 5-(methylsulfanyl)-D-ribose + adenine [RHEA:13617]
  5'-deoxyadenosine + H2O = 5-deoxy-D-ribose + adenine [RHEA:29859]
  S-adenosyl-L-homocysteine + H2O = S-(5-deoxy-D-ribos-5-yl)-L-homocysteine + adenine [RHEA:17805]
Step 2 of 2: S-methyl-5-thioribose kinase (EC 2.7.1.100). Genes: mtnK (GTPT_1303, A0A085JJ61)
  5-(methylsulfanyl)-D-ribose + ATP = 5-(methylsulfanyl)-alpha-D-ribose 1-phosphate + ADP + H(+) [RHEA:22312]

Sub-pathway: L-methionine from S-methyl-5-thio-alpha-D-ribose 1-phosphate
Step 1 of 6: S-methyl-5-thioribose-1-phosphate isomerase (EC 5.3.1.23). Genes: mtnA (GTPT_1302, A0A085JJ60)
  5-(methylsulfanyl)-alpha-D-ribose 1-phosphate = 5-(methylsulfanyl)-D-ribulose 1-phosphate [RHEA:19989]
  5-deoxy-alpha-D-ribose 1-phosphate = 5-deoxy-D-ribulose 1-phosphate [RHEA:61296]
Step 2 of 6: methylthioribulose 1-phosphate dehydratase (EC 4.2.1.109). Genes: mtnB (GTPT_0745, A0A085JMF0)
  5-(methylsulfanyl)-D-ribulose 1-phosphate = 5-methylsulfanyl-2,3-dioxopentyl phosphate + H2O [RHEA:15549]
Step 3 of 6: acireductone synthase (EC 3.1.3.77). Genes: mtnC (GTPT_1300, A0A085JJ58)
  5-methylsulfanyl-2,3-dioxopentyl phosphate + H2O = 1,2-dihydroxy-5-(methylsulfanyl)pent-1-en-3-one + phosphate [RHEA:21700]
Step 5 of 6: acireductone dioxygenase (Ni(2+)-requiring) (EC 1.13.11.53); acireductone dioxygenase (Fe(2+)-requiring) (EC 1.13.11.54). Genes: mtnD (GTPT_1301, A0A085JJ59)
  1,2-dihydroxy-5-(methylsulfanyl)pent-1-en-3-one + O2 = 3-(methylsulfanyl)propanoate + CO + formate + 2 H(+) [RHEA:14161]
  1,2-dihydroxy-5-(methylsulfanyl)pent-1-en-3-one + O2 = 4-methylsulfanyl-2-oxobutanoate + formate + 2 H(+) [RHEA:24504]
